Organism: Lautropia mirabilis ATCC 51599. Proteins placed by automatic annotation (unreviewed entries).

Sub-pathway: AMP from ADP
Step 1 of 1: adenylate kinase (EC 2.7.4.3). Genes: adk (HMPREF0551_1226, E7RX13)
  AMP + ATP = 2 ADP [RHEA:12973]

Sub-pathway: AMP from adenine
Step 1 of 1: adenine phosphoribosyltransferase (EC 2.4.2.7). Genes: apt (HMPREF0551_1860, E7RYU6)
  AMP + diphosphate = 5-phospho-alpha-D-ribose 1-diphosphate + adenine [RHEA:16609]

Pathway: AMP biosynthesis via salvage pathway (purine metabolism) in Lautropia mirabilis ATCC 51599.
